# Nutrient uptake > nitrogen assimilation > ammonium assimilation > glutamine synthetase activities > plastidial glutamine synthetase (GLN2)

Organism: Trifolium pratense
Source: MapMan bin assignment (PLAZA 5.0)

Genes assigned to this bin (1):
- TPR.G28916

Identifier: 25.1.4.1.2
Parent bin: Nutrient uptake > nitrogen assimilation > ammonium assimilation > glutamine synthetase activities
